Molybdopterin biosynthesis in Gordonia phthalatica

Class: Cofactor biosynthesis. Proteins placed by automatic annotation (unreviewed entries).

Member: molybdopterin molybdotransferase (EC 2.10.1.1). Genes: ACH46_15615 (A0A0N9N4A7), ACH46_04405 (A0A0N9NA64)
  adenylyl-molybdopterin + molybdate = Mo-molybdopterin + AMP + H(+) [RHEA:35047]
Member: GTP 3',8-cyclase (EC 4.1.99.22). Genes: moaA (ACH46_15640, A0A0N7FVE7)
  GTP + AH2 + S-adenosyl-L-methionine = (8S)-3',8-cyclo-7,8-dihydroguanosine 5'-triphosphate + 5'-deoxyadenosine + L-methionine + A + H(+) [RHEA:49576]
Member: cyclic pyranopterin monophosphate synthase (EC 4.6.1.17). Genes: ACH46_15620 (A0A0N9NGZ9)
  (8S)-3',8-cyclo-7,8-dihydroguanosine 5'-triphosphate = cyclic pyranopterin phosphate + diphosphate [RHEA:49580]
Other members. Genes: ACH46_15650 (A0A0N9NIE7)
